Pathway: Flagellar assembly - Mycolicibacterium chubuense
KEGG pathway mcb02040
Organism: Mycolicibacterium chubuense (Prokaryotes > Bacteria > Actinomycetota > Mycolicibacterium)
Derived from the reference map by orthology, which does not show that the pathway is active here.
Class: Cellular Processes > Cell motility

Genes:
Mycch_4899: amino acid ABC transporter substrate-binding protein, PAAT family, amino acid ABC transporter membrane protein, PAAT family [K02424]
Mycch_2157: RNA polymerase sigma factor, sigma-70 family [K03086]
